Protein modification > phosphorylation > STE protein kinase superfamily > protein kinase (MAPKK)
Oryza alta, MapMan bin assignment (PLAZA 5.0)

Identifier: 18.4.2.1
Parent bin: Protein modification > phosphorylation > STE protein kinase superfamily

Genes assigned to this bin (18):
- GWHGAZTO072781
- GWHGAZTO085814
- GWHGAZTO037292
- GWHGAZTO087299
- GWHGAZTO038598
- GWHGAZTO055381
- GWHGAZTO056137
- GWHGAZTO002972
- GWHGAZTO086142
- GWHGAZTO003770
- GWHGAZTO036923
- GWHGAZTO022863
- GWHGAZTO026342
- GWHGAZTO020222
- GWHGAZTO026341
- GWHGAZTO037293
- GWHGAZTO076261
- GWHGAZTO076259
